A KEGG organism pathway
Organism: Streptomyces coralus (Prokaryotes > Bacteria > Actinomycetota > Streptomyces)
Derived from the reference map by orthology, which does not show that the pathway is active here.

Reaction sequence 1:
(1) D-Fructose 6-phosphate <=> D-Mannose 6-phosphate. D-Mannose 6-phosphate <=> D-Fructose 6-phosphate (R00772, EC 5.3.1.8). Catalysed by mannose-6-phosphate isomerase: manA (QU709_25870).
(2) D-Mannose 6-phosphate <=> D-Mannose 1-phosphate (R01818, EC 5.4.2.8). Catalysed by phosphomannomutase: QU709_15170, QU709_25855; mannose-1-phosphate guanylyltransferase / phosphomannomutase: QU709_36840.
(3) D-Mannose 1-phosphate => GDP-mannose. GTP + D-Mannose 1-phosphate <=> Diphosphate + GDP-mannose (R00885, EC 2.7.7.13). Catalysed by mannose-1-phosphate guanylyltransferase: QU709_25800; mannose-1-phosphate guanylyltransferase / phosphomannomutase: QU709_36840.

Further reactions:
* D-Fructose => D-Fructose 6-phosphate. ATP + D-Fructose <=> ADP + D-Fructose 6-phosphate (R00760, EC 2.7.1.4). Catalysed by fructokinase: QU709_33235.
* D-Fructose 6-phosphate => D-Fructose 1,6-bisphosphate. ATP + D-Fructose 6-phosphate <=> ADP + D-Fructose 1,6-bisphosphate (R00756, EC 2.7.1.11). Catalysed by ATP-dependent phosphofructokinase / diphosphate-dependent phosphofructokinase: QU709_12450, QU709_32185, QU709_37835.
* D-Fructose 1,6-bisphosphate => D-Fructose 6-phosphate. D-Fructose 1,6-bisphosphate + H2O <=> D-Fructose 6-phosphate + Orthophosphate (R00762, EC 3.1.3.11). Catalysed by fructose-1,6-bisphosphatase II: glpX (QU709_14350).
* D-Fructose 6-phosphate <=> D-Fructose 1,6-bisphosphate. Diphosphate + D-Fructose 6-phosphate <=> Orthophosphate + D-Fructose 1,6-bisphosphate (R00764, EC 2.7.1.90). Catalysed by ATP-dependent phosphofructokinase / diphosphate-dependent phosphofructokinase: QU709_12450, QU709_32185, QU709_37835.
* D-Fructose 1,6-bisphosphate <=> D-Glyceraldehyde 3-phosphate. D-Fructose 1,6-bisphosphate <=> Glycerone phosphate + D-Glyceraldehyde 3-phosphate (R01068, EC 4.1.2.13). Catalysed by fructose-bisphosphate aldolase, class II: fbaA (QU709_19130), QU709_41165.
* D-Glyceraldehyde 3-phosphate <=> Glycerone phosphate (R01015, EC 5.3.1.1). Catalysed by triosephosphate isomerase (TIM): tpiA (QU709_33310).
* D-Fructose 1-phosphate <=> Glycerone phosphate + D-Glyceraldehyde (R02568, EC 4.1.2.13). Catalysed by fructose-bisphosphate aldolase, class II: fbaA, QU709_41165.
* D-Fructose 1-phosphate => D-Fructose 1,6-bisphosphate. ATP + D-Fructose 1-phosphate <=> ADP + D-Fructose 1,6-bisphosphate (R13203, EC 2.7.1.56). Catalysed by 1-phosphofructokinase: pfkB (QU709_24740).
* D-Fructose => D-Fructose 1-phosphate. Protein N(pi)-phospho-L-histidine + D-Fructose <=> Protein histidine + D-Fructose 1-phosphate (R03232, EC 2.7.1.202). Catalysed by fructose PTS system EIIBC or EIIC component: QU709_24745, QU709_24970.
* D-Mannose => D-Mannose 6-phosphate. Protein N(pi)-phospho-L-histidine + D-Mannose <=> Protein histidine + D-Mannose 6-phosphate (R02630, EC 2.7.1.191). Catalysed by mannose PTS system EIIBCA component: QU709_25885.
* 1,4-beta-D-Mannan => D-Mannose. 1,4-beta-D-Mannan + (n-1) H2O <=> n D-Mannose (R01332, EC 3.2.1.78). Catalysed by mannan endo-1,4-beta-mannosidase: QU709_39455.
* L-Rhamnose <=> L-Rhamnulose (R02437, EC 5.3.1.14). Catalysed by L-rhamnose isomerase / sugar isomerase: rhaI (QU709_01240), rhaI (QU709_01260).
* L-Rhamnulose => L-Rhamnulose 1-phosphate. ATP + L-Rhamnulose <=> ADP + L-Rhamnulose 1-phosphate (R03014, EC 2.7.1.5). Catalysed by rhamnulokinase: QU709_01270.
* alpha-D-Glucose <=> D-Fructose (R00878, EC 5.3.1.5). Catalysed by xylose isomerase: xylA (QU709_38120).
* D-Sorbitol => alpha-D-Glucose. D-Sorbitol + Oxygen <=> alpha-D-Glucose + Hydrogen peroxide (R11620, EC 1.1.3.41). Catalysed by alditol oxidase: QU709_08000.
* L-Fuculose 1-phosphate => (S)-Lactaldehyde + Glycerone phosphate. L-Fuculose 1-phosphate <=> Glycerone phosphate + (S)-Lactaldehyde (R02262, EC 4.1.2.17). Catalysed by L-fuculose-phosphate aldolase: QU709_34010.
* D-Allose 6-phosphate <=> D-Allulose 6-phosphate (R09030, EC 5.3.1.6). Catalysed by ribose 5-phosphate isomerase B: QU709_28185, QU709_41205.
* L-Fucose => L-Fucono-1,5-lactone. L-Fucose + NAD+ <=> L-Fucono-1,5-lactone + NADH + H+ (R08926, EC 1.1.1.122). Catalysed by D-threo-aldose 1-dehydrogenase: QU709_03555.
* L-Fucono-1,5-lactone => L-Fuconate. L-Fucono-1,5-lactone + H2O <=> L-Fuconate (R10689, EC 3.1.1.120). Catalysed by L-fucono-1,5-lactonase: QU709_03545.
* L-Fuconate => 2-Dehydro-3-deoxy-L-fuconate. L-Fuconate <=> 2-Dehydro-3-deoxy-L-fuconate + H2O (R03688, EC 4.2.1.68). Catalysed by L-fuconate dehydratase: QU709_03565.
* D-Mannitol 1-phosphate <=> Mannitol. D-Mannitol 1-phosphate + H2O <=> Mannitol + Orthophosphate (R02167, EC 3.1.3.22). Catalysed by mannitol-1-/sugar-/sorbitol-6-phosphatase: QU709_08275, QU709_30755, QU709_35860.

The pathway described above: Fructose and mannose metabolism - Streptomyces coralus
KEGG pathway scoa00051
Class: Metabolism > Carbohydrate metabolism

Modules complete in this genome:
* GDP-Man biosynthesis, Fru-6P => GDP-Man (M01000)
